A KEGG organism pathway
Organism: Mycolicibacter sinensis (Prokaryotes > Bacteria > Actinomycetota > Mycolicibacter)
The steps and any description are KEGG's general ones. This genome's genes are matched to them by orthology.

Reaction sequence 1
1. Pyruvate + Thiamin diphosphate => 2-(alpha-Hydroxyethyl)thiamine diphosphate. Pyruvate + Thiamin diphosphate <=> 2-(alpha-Hydroxyethyl)thiamine diphosphate + CO2 (R00014, EC 1.2.4.1). Catalysed by pyruvate dehydrogenase E1 component: aceE (JDM601_1654).
2. 2-(alpha-Hydroxyethyl)thiamine diphosphate + Enzyme N6-(lipoyl)lysine <=> [Dihydrolipoyllysine-residue acetyltransferase] S-acetyldihydrolipoyllysine + Thiamin diphosphate (R03270, EC 1.2.4.1). Catalysed by pyruvate dehydrogenase E1 component: aceE.
3. [Dihydrolipoyllysine-residue acetyltransferase] S-acetyldihydrolipoyllysine <=> Acetyl-CoA + Enzyme N6-(dihydrolipoyl)lysine. Acetyl-CoA + Enzyme N6-(dihydrolipoyl)lysine <=> CoA + [Dihydrolipoyllysine-residue acetyltransferase] S-acetyldihydrolipoyllysine (R02569, EC 2.3.1.12). Catalysed by pyruvate dehydrogenase E2 component (dihydrolipoyllysine-residue acetyltransferase): sucB (JDM601_1688).
Alternative to steps 1-3: Pyruvate => Acetyl-CoA. Pyruvate + CoA + NAD+ <=> Acetyl-CoA + CO2 + NADH + H+ (R00209, EC 1.2.1.104). Catalysed by pyruvate dehydrogenase E1 component: aceE; dihydrolipoyl dehydrogenase: lpd (JDM601_0450); pyruvate dehydrogenase E2 component (dihydrolipoyllysine-residue acetyltransferase): sucB. Alternatively: 2 Reduced ferredoxin + Acetyl-CoA + CO2 + 2 H+ <=> 2 Oxidized ferredoxin + Pyruvate + CoA (R01196, EC 1.2.7.11). Catalysed by 2-oxoglutarate/2-oxoacid ferredoxin oxidoreductase subunit alpha: porA (JDM601_1452); 2-oxoglutarate/2-oxoacid ferredoxin oxidoreductase subunit beta: porB (JDM601_1453).
4. Enzyme N6-(dihydrolipoyl)lysine <=> Enzyme N6-(lipoyl)lysine. Enzyme N6-(dihydrolipoyl)lysine + NAD+ <=> Enzyme N6-(lipoyl)lysine + NADH + H+ (R07618, EC 1.8.1.4). Catalysed by dihydrolipoyl dehydrogenase: lpd.

Reaction sequence 2
1. Acetyl-CoA <=> Acetyl phosphate. Acetyl-CoA + Orthophosphate <=> CoA + Acetyl phosphate (R00230, EC 2.3.1.8). Catalysed by phosphate acetyltransferase: pta (JDM601_3028).
2. Acetyl phosphate <=> Acetate. ATP + Acetate <=> ADP + Acetyl phosphate (R00315, EC 2.7.2.1). Catalysed by acetate kinase: ackA (JDM601_3027).

Further reactions
Pyruvate <=> Phosphoenolpyruvate. ATP + Pyruvate + Orthophosphate <=> AMP + Phosphoenolpyruvate + Diphosphate (R00206, EC 2.7.9.1). Catalysed by pyruvate, orthophosphate dikinase: ppdK (JDM601_3758), ppdK (JDM601_3815).
Oxaloacetate <=> (S)-Malate. (S)-Malate + NAD+ <=> Oxaloacetate + NADH + H+ (R00342, EC 1.1.1.37). Catalysed by malate dehydrogenase: mdh (JDM601_1212).
Phosphoenolpyruvate => Pyruvate. ATP + Pyruvate <=> ADP + Phosphoenolpyruvate (R00200, EC 2.7.1.40). Catalysed by pyruvate kinase: pykA (JDM601_2128).
Acetyl phosphate => Acetate. Acetyl phosphate + H2O <=> Acetate + Orthophosphate (R00317, EC 3.6.1.7). Catalysed by acylphosphatase: JDM601_2650.
Acetate <=> Acetyl adenylate. ATP + Acetate <=> Diphosphate + Acetyl adenylate (R00316, EC 6.2.1.1). Catalysed by acetyl-CoA synthetase: acs (JDM601_3945).
Acetyl adenylate <=> Acetyl-CoA. Acetyl adenylate + CoA <=> AMP + Acetyl-CoA (R00236, EC 6.2.1.1). Catalysed by acetyl-CoA synthetase: acs.
Acetyl-CoA => Acetoacetyl-CoA. 2 Acetyl-CoA <=> CoA + Acetoacetyl-CoA (R00238, EC 2.3.1.16, 2.3.1.9). Catalysed by acetyl-CoA C-acetyltransferase: fadA2 (JDM601_0226), fadA (JDM601_0784), JDM601_0899, fadA3 (JDM601_1020), fadA4 (JDM601_1326), JDM601_1955, ltp1_1 (JDM601_3370), JDM601_3396, JDM601_3409, ltp1 (JDM601_3475), ltp3 (JDM601_3662), JDM601_3842.
Acetyl-CoA => (S)-Malate. (S)-Malate + CoA <=> Acetyl-CoA + H2O + Glyoxylate (R00472, EC 2.3.3.9). Catalysed by malate synthase: glcB (JDM601_1929).
(S)-Malate <=> Pyruvate. (S)-Malate + NAD+ <=> Pyruvate + CO2 + NADH + H+ (R00214, EC 1.1.1.38). Catalysed by malate dehydrogenase (oxaloacetate-decarboxylating): mez_1 (JDM601_1213), mez (JDM601_1878).
Pyruvate => Oxaloacetate. ATP + Pyruvate + HCO3- <=> ADP + Orthophosphate + Oxaloacetate (R00344, EC 6.4.1.1). Catalysed by pyruvate carboxylase: pca (JDM601_2670).
Pyruvate => Acetate. Pyruvate + Ubiquinone + H2O <=> Acetate + Ubiquinol + CO2 (R03145, EC 1.2.5.1). Catalysed by pyruvate dehydrogenase (quinone): ilvB1_2 (JDM601_2796), ilvB1_2 (JDM601_3072).
Acetyl-CoA => Malonyl-CoA. ATP + Acetyl-CoA + HCO3- <=> ADP + Orthophosphate + Malonyl-CoA (R00742, EC 6.4.1.2). Catalysed by acetyl-CoA carboxylase biotin carboxyl carrier protein: JDM601_2934; acetyl-CoA/propionyl-CoA/long-chain acyl-CoA carboxylase, biotin carboxylase, biotin carboxyl carrier protein: accA3 (JDM601_3045); acetyl-CoA/propionyl-CoA carboxylase carboxyl transferase subunit: accD6 (JDM601_1648).
Acetyl-CoA => alpha-Isopropylmalate. alpha-Isopropylmalate + CoA <=> Acetyl-CoA + 3-Methyl-2-oxobutanoic acid + H2O (R01213, EC 2.3.3.13). Catalysed by 2-isopropylmalate synthase: leuA (JDM601_3993).
Phosphoenolpyruvate => Pyruvate. Nucleoside triphosphate + Pyruvate <=> NDP + Phosphoenolpyruvate (R02320, EC 2.7.1.40). Catalysed by pyruvate kinase: pykA.
Oxaloacetate <=> Phosphoenolpyruvate. GTP + Oxaloacetate <=> GDP + Phosphoenolpyruvate + CO2 (R00431, EC 4.1.1.32). Catalysed by phosphoenolpyruvate carboxykinase (GTP): pckA (JDM601_0174).
Oxaloacetate <=> Phosphoenolpyruvate. ITP + Oxaloacetate <=> IDP + Phosphoenolpyruvate + CO2 (R00726, EC 4.1.1.32). Catalysed by phosphoenolpyruvate carboxykinase (GTP): pckA.
(S)-Malate <=> Fumarate. (S)-Malate <=> Fumarate + H2O (R01082, EC 4.2.1.2). Catalysed by fumarate hydratase, class II: fumC (JDM601_1050).
(S)-Malate <=> Oxaloacetate. (S)-Malate + FAD <=> Oxaloacetate + FADH2 (R01257, EC 1.1.5.4). Catalysed by malate dehydrogenase (quinone): mqo (JDM601_2572).
(S)-Lactate => Pyruvate. (S)-Lactate + 2 Ferricytochrome c <=> Pyruvate + 2 Ferrocytochrome c + 2 H+ (R00196, EC 1.1.2.3). Catalysed by L-lactate dehydrogenase (cytochrome): lldD2 (JDM601_1961).
(S)-Lactate => Acetate. (S)-Lactate + Oxygen <=> Acetate + CO2 + H2O (R00319, EC 1.13.12.4). Catalysed by lactate 2-monooxygenase: lldD1_1 (JDM601_2615).
Ethanol <=> Acetaldehyde. Ethanol + NADP+ <=> Acetaldehyde + NADPH + H+ (R00746, EC 1.1.1.2). Catalysed by alcohol dehydrogenase (NADP+): adh (JDM601_2777).
Acetaldehyde <=> Acetyl-CoA. Acetaldehyde + CoA + NAD+ <=> Acetyl-CoA + NADH + H+ (R00228, EC 1.2.1.10). Catalysed by acetaldehyde dehydrogenase: mhpF_1 (JDM601_3680).
Acetaldehyde <=> Acetate. Acetaldehyde + NAD+ + H2O <=> Acetate + NADH + H+ (R00710, EC 1.2.1.3). Catalysed by aldehyde dehydrogenase (NAD+): JDM601_0095, JDM601_0194, aldA_2 (JDM601_1113), aldA_2 (JDM601_3365), aldA (JDM601_3449), aldA (JDM601_3478), JDM601_3519, aldA (JDM601_3600), aldA (JDM601_3733), JDM601_3806, JDM601_4261.
Acetaldehyde <=> Acetate. Acetaldehyde + NADP+ + H2O <=> Acetate + NADPH + H+ (R00711, EC 1.2.1.-). Catalysed by aldehyde dehydrogenase: JDM601_0444.
Ethanol <=> Acetaldehyde. Ethanol + NAD+ <=> Acetaldehyde + NADH + H+ (R00754, EC 1.1.1.1). Catalysed by alcohol dehydrogenase: adhC (JDM601_2391); S-(hydroxymethyl)glutathione dehydrogenase / alcohol dehydrogenase: adhB (JDM601_0149), adhB (JDM601_3610); alcohol dehydrogenase, propanol-preferring: adhA (JDM601_1950).
(R)-S-Lactoylglutathione => (R)-Lactate. (R)-S-Lactoylglutathione + H2O <=> Glutathione + (R)-Lactate (R01736, EC 3.1.2.6). Catalysed by hydroxyacylglutathione hydrolase: JDM601_2368.
(R)-S-Lactoylglutathione <=> Methylglyoxal. (R)-S-Lactoylglutathione <=> Glutathione + Methylglyoxal (R02530, EC 4.4.1.5). Catalysed by lactoylglutathione lyase: JDM601_0067.

Compounds on the reference map, across all species
Pyruvate; Acetyl-CoA; Acetate; Oxaloacetate; Succinate; Formate; Thiamin diphosphate; Phosphoenolpyruvate; Malonyl-CoA; Acetaldehyde; Fumarate; (S)-Malate; (S)-Lactate; Acetyl phosphate; (R)-Lactate; Acetoacetyl-CoA; (S)-Lactaldehyde; Ethanol; Methylglyoxal; (R)-Lactaldehyde; (R)-2-Hydroxybutane-1,2,4-tricarboxylate; (R)-2-Ethylmalate; alpha-Isopropylmalate; Acetylenedicarboxylate; (R)-S-Lactoylglutathione; 2-Hydroxyethylenedicarboxylate; 2-(alpha-Hydroxyethyl)thiamine diphosphate; Acetyl adenylate; 2-Propylmalate; Enzyme N6-(lipoyl)lysine; Enzyme N6-(dihydrolipoyl)lysine; [Dihydrolipoyllysine-residue acetyltransferase] S-acetyldihydrolipoyllysine

Name of this pathway: Pyruvate metabolism - Mycolicibacter sinensis
KEGG pathway mjd00620
Class: Metabolism > Carbohydrate metabolism

Modules complete in this genome
Phosphate acetyltransferase-acetate kinase pathway, acetyl-CoA => acetate (M00579)
Pyruvate oxidation, pyruvate => acetyl-CoA (M00307)

Related pathways
Glycolysis / Gluconeogenesis; Citrate cycle (TCA cycle); Fatty acid biosynthesis; Alanine, aspartate and glutamate metabolism; Glycine, serine and threonine metabolism; Valine, leucine and isoleucine biosynthesis; Lysine biosynthesis; Glyoxylate and dicarboxylate metabolism; Propanoate metabolism; Butanoate metabolism; Nicotinate and nicotinamide metabolism; Biosynthesis of enediyne antibiotics
